# One carbon pool by folate - Terribacillus saccharophilus
KEGG pathway tap00670
Organism: Terribacillus saccharophilus (Prokaryotes > Bacteria > Bacilli > Terribacillus)
Genes are placed on KEGG's reference pathway by orthology. The organism may not use every step.
Class: Metabolism > Metabolism of cofactors and vitamins

C1-unit interconversion, prokaryotes (module M00140, partly present):
1) Tetrahydrofolate <=> 5,10-Methylenetetrahydrofolate. 5,10-Methylenetetrahydrofolate + Glycine + H2O <=> Tetrahydrofolate + L-Serine (R00945, EC 2.1.2.1). Catalysed by glycine hydroxymethyltransferase: GZ22_15255.
2) 5,10-Methylenetetrahydrofolate <=> 5,10-Methenyltetrahydrofolate. 5,10-Methylenetetrahydrofolate + NADP+ <=> 5,10-Methenyltetrahydrofolate + NADPH (R01220, EC 1.5.1.5). Catalysed by methylenetetrahydrofolate dehydrogenase (NADP+) / methenyltetrahydrofolate cyclohydrolase: GZ22_08965.
3) 5,10-Methenyltetrahydrofolate <=> 10-Formyltetrahydrofolate. 5,10-Methenyltetrahydrofolate + H2O <=> 10-Formyltetrahydrofolate + H+ (R01655, EC 3.5.4.9). Catalysed by methylenetetrahydrofolate dehydrogenase (NADP+) / methenyltetrahydrofolate cyclohydrolase: GZ22_08965.
4) 10-Formyltetrahydrofolate <=> Tetrahydrofolate. Reaction R00943. No gene is listed for this step.

Further reactions:
L-Cystathionine => L-Cysteine. L-Cystathionine + H2O <=> L-Cysteine + Ammonia + 2-Oxobutanoate (R01001, EC 4.4.1.1). Catalysed by cystathionine gamma-lyase / homocysteine desulfhydrase: GZ22_04630.
L-Methionine => S-Adenosyl-L-methionine. Orthophosphate + Diphosphate + S-Adenosyl-L-methionine <=> ATP + L-Methionine + H2O (R00177, EC 2.5.1.6). Catalysed by S-adenosylmethionine synthetase: GZ22_17570.
Tetrahydrofolate <=> 5,10-Methylenetetrahydrofolate. [Protein]-S8-aminomethyldihydrolipoyllysine + Tetrahydrofolate <=> Dihydrolipoylprotein + 5,10-Methylenetetrahydrofolate + Ammonia (R04125, EC 2.1.2.10). Catalysed by glycine cleavage system T protein (aminomethyltransferase): GZ22_09095.
5,10-Methylenetetrahydrofolate <=> Dihydrofolate. dUMP + 5,10-Methylenetetrahydrofolate <=> Dihydrofolate + dTMP (R02101, EC 2.1.1.45). Catalysed by thymidylate synthase: GZ22_08110.
Dihydrofolate <=> Tetrahydrofolate. Tetrahydrofolate + NAD+ <=> Dihydrofolate + NADH + H+ (R00936, EC 1.5.1.3). Catalysed by dihydrofolate reductase: GZ22_08105.
Dihydrofolate <=> Tetrahydrofolate. Tetrahydrofolate + NADP+ <=> Dihydrofolate + NADPH + H+ (R00939, EC 1.5.1.3). Catalysed by dihydrofolate reductase: GZ22_08105.
5,10-Methenyltetrahydrofolate => Folinic acid. Folinic acid <=> 5,10-Methenyltetrahydrofolate + H2O (R02300, EC 2.1.2.10). Catalysed by glycine cleavage system T protein (aminomethyltransferase): GZ22_09095.
Folinic acid => 5,10-Methenyltetrahydrofolate. ATP + Folinic acid + H+ <=> ADP + Orthophosphate + 5,10-Methenyltetrahydrofolate (R02301, EC 6.3.3.2). Catalysed by 5-formyltetrahydrofolate cyclo-ligase: GZ22_09200.
5,10-Methenyltetrahydrofolate => Tetrahydrofolate. 5'-Phosphoribosylglycinamide + 5,10-Methenyltetrahydrofolate + H2O <=> 5'-Phosphoribosyl-N-formylglycinamide + Tetrahydrofolate (R04326, EC 2.1.2.2). Catalysed by phosphoribosylglycinamide formyltransferase 1: GZ22_03070.
10-Formyltetrahydrofolate => Tetrahydrofolate. 10-Formyltetrahydrofolate + H2O <=> Formate + Tetrahydrofolate (R00944, EC 3.5.1.10). Catalysed by formyltetrahydrofolate deformylase: GZ22_14580.
10-Formyltetrahydrofolate <=> Tetrahydrofolate. 10-Formyltetrahydrofolate + 5'-Phosphoribosylglycinamide <=> Tetrahydrofolate + 5'-Phosphoribosyl-N-formylglycinamide (R04325, EC 2.1.2.2). Catalysed by phosphoribosylglycinamide formyltransferase 1: GZ22_03070.
10-Formyltetrahydrofolate <=> Tetrahydrofolate. 10-Formyltetrahydrofolate + 1-(5'-Phosphoribosyl)-5-amino-4-imidazolecarboxamide <=> Tetrahydrofolate + 1-(5'-Phosphoribosyl)-5-formamido-4-imidazolecarboxamide (R04560, EC 2.1.2.3). Catalysed by phosphoribosylaminoimidazolecarboxamide formyltransferase / IMP cyclohydrolase: purH (GZ22_03075).
Folate => Tetrahydrofolate. Tetrahydrofolate + 2 NAD+ <=> Folate + 2 NADH + 2 H+ (R00937, EC 1.5.1.3). Catalysed by dihydrofolate reductase: GZ22_08105.
Folate => Tetrahydrofolate. Tetrahydrofolate + 2 NADP+ <=> Folate + 2 NADPH + 2 H+ (R00940, EC 1.5.1.3). Catalysed by dihydrofolate reductase: GZ22_08105.
Folate <=> Dihydrofolate. Dihydrofolate + NAD+ <=> Folate + NADH + H+ (R02235, EC 1.5.1.3). Catalysed by dihydrofolate reductase: GZ22_08105.
Folate <=> Dihydrofolate. Dihydrofolate + NADP+ <=> Folate + NADPH + H+ (R02236, EC 1.5.1.3). Catalysed by dihydrofolate reductase: GZ22_08105.

Other genes on the map:
GZ22_09090: glycine dehydrogenase [K00282; EC 1.4.4.2]
GZ22_09085: glycine dehydrogenase [K00283; EC 1.4.4.2]
GZ22_06180: dihydrolipoamide dehydrogenase [K00382; EC 1.8.1.4]
GZ22_08810: dihydrolipoamide dehydrogenase [K00382; EC 1.8.1.4]
GZ22_17185: glycine cleavage system protein H [K02437]

Modules complete in this genome:
Tetrahydrofolate biosynthesis, GTP => THF (M00126)
Glycine cleavage system (M00621)
